Phytic acid biosynthesis

Organism: Camelina sativa
Source: Plant Reactome R-CST-9640027; GO: myo-inositol hexakisphosphate biosynthetic process (GO:0010264)

Inferred computationally, by protein orthology, from the curated rice pathway; names of forms and residue numbers follow that pathway's proteins.

Part of: Secondary metabolism
Sub-pathways:
- Phytic acid biosynthesis (lipid-independent)

Participating genes (sub-pathways included) (23): Csa01g017770, Csa04g061800, Csa10g008440, Csa11g009290, Csa12g009970, Csa15g019710, Csa17g031180, LOC104702762, LOC104705970, LOC104708087, LOC104713664, LOC104716264, LOC104720906, LOC104729304, LOC104735025, LOC104735712, LOC104751864, LOC104763907, LOC104769216, LOC104769964, LOC104772301, LOC104779537, LOC104784941